Organism: Phaeocystidibacter luteus. Proteins placed by automatic annotation (unreviewed entries).

Sub-pathway: (S)-3-hydroxy-3-methylglutaryl-CoA from (R)-mevalonate
Step 1 of 1: hydroxymethylglutaryl-CoA reductase (EC 1.1.1.88). Genes: F8C67_07265 (A0A6N6RGS0)
  (R)-mevalonate + 2 NAD(+) + CoA = (3S)-3-hydroxy-3-methylglutaryl-CoA + 2 NADH + 2 H(+) [RHEA:14833]

Pathway: (R)-mevalonate degradation (metabolic intermediate metabolism) in Phaeocystidibacter luteus.
